Cysteine and methionine metabolism in Chlorella ohadii
Subsystem of Chlorella Ohadii GEM (fayazsoleymani/c_ohadii_GEM), a genome-scale metabolic model of Chlorella ohadii. It holds 4 reactions and 9 genes.

1. L-cystathionine L-homocysteine-lyase (deaminating; pyruvate-forming)
   L-cystathionine + H2O -> ammonia + L-homocysteine + pyruvate  (cytoplasm)
   Genes: KAI7845889.1 or KAI7841270.1 or KAI7841107.1

2. L-Homoserine:NAD+ oxidoreductase_mitochondrion
   NAD+ + L-homoserine -> H+ + NADH + L-aspartate 4-semialdehyde  (mitochondrion)
   Genes: KAI7842466.1 or KAI7836463.1 or KAI7842465.1

3. O-Acetyl-L-homoserine succinate-lyase (adding cysteine)_chloroplast
   L-cysteine + O-Acetyl-L-homoserine -> acetate + (2R)-2-azaniumyl-4-{[(2R)-2-azaniumyl-2-carboxylatoethyl]sulfanyl}butanoate  (chloroplast)
   Genes: KAI7839042.1 or KAI7840160.1 or KAI7841107.1 Closed in the default model.

4. L-alanine:2-oxobutanoate aminotransferase
   L-alanine + 2-oxobutanoate -> pyruvate + (S)-2-Aminobutanoate  (mitochondrion)
   Genes: KAI7843702.1 Closed in the default model.

Genes: KAI7845889.1, KAI7841270.1, KAI7841107.1, KAI7842466.1, KAI7836463.1, KAI7842465.1, KAI7839042.1, KAI7840160.1, KAI7843702.1